Organism: Phyllostachys edulis
Source: MapMan bin assignment (PLAZA 5.0)

Genes assigned to this bin (2):
- PH02Gene38859
- PH02Gene43927

MapMan bin: Coenzyme metabolism > thiamine pyrophosphate biosynthesis > thiazole biosynthesis > biosynthetic protein (Thi4)
Identifier: 7.2.2.1
Parent bin: Coenzyme metabolism > thiamine pyrophosphate biosynthesis > thiazole biosynthesis
